Galactose metabolism in Atopobium vaginae PB189 T1 4
Subsystem of AGORA2 Atopobium vaginae PB189 T1 4, a genome-scale metabolic model of Atopobium vaginae PB189 T1 4, version 2.01. It holds 6 reactions and 13 genes.

- D-Glucose 1-phosphate + H+ + UTP <-> Diphosphate + UDPglucose in the cytosol. UTP-Glucose-1-Phosphate Uridylyltransferase (EC 2.7.7.9), encoded by HMPREF9248_RS01450.
- UDPglucose <-> UDP-D-galactose(2-) in the cytosol. UDPglucose 4-Epimerase (EC 5.1.3.2), encoded by HMPREF9248_RS04525.
- D-galactopyranose 1-phosphate + H+ + UTP <-> Diphosphate + UDP-D-galactose(2-) in the cytosol. Galactose-1-Phosphate Uridylyltransferase (EC 2.7.7.10, 2.7.7.64), encoded by HMPREF9248_RS03230.
- H2O + Lactose -> D-Galactose + D-glucose in the cytosol. b-galactosidase (EC 3.2.1.23), encoded by HMPREF9248_RS03660 or HMPREF9248_RS05200 or HMPREF9248_RS05810 or HMPREF9248_RS06115 or HMPREF9248_RS03175 or HMPREF9248_RS06055 or HMPREF9248_RS04575 or HMPREF9248_RS06130.
- ATP + D-Galactose -> ADP + D-galactopyranose 1-phosphate + H+ in the cytosol. Galactokinase (EC 2.7.1.6), encoded by HMPREF9248_RS03235.
- D-Tagatose 1,6-biphosphate <-> Dihydroxyacetone phosphate + Glyceraldehyde 3-phosphate in the cytosol. Tagatose-bisphosphate aldolase (EC 4.1.2.40), encoded by HMPREF9248_RS01195.